N(7)-methylguanine-tRNA biosynthesis in Musa balbisiana

Class: tRNA modification. Proteins placed by automatic annotation (unreviewed entries).

Member: tRNA (guanine(46)-N(7))-methyltransferase (EC 2.1.1.33). Genes: C4D60_Mb07t07370 (A0A4S8JDL2)
  guanosine(46) in tRNA + S-adenosyl-L-methionine = N(7)-methylguanosine(46) in tRNA + S-adenosyl-L-homocysteine [RHEA:42708]
Other members. Genes: C4D60_Mb08t04040 (A0A4S8K1A8)
